Fatty acid beta-oxidation in Echidnella lutea

Class: Lipid metabolism. Proteins placed by automatic annotation (unreviewed entries).

Member: 3-hydroxyacyl-CoA dehydrogenase (EC 1.1.1.35). Genes: SAMN05421640_0245 (A0A239EQM4)
  a (3S)-3-hydroxyacyl-CoA + NAD(+) = a 3-oxoacyl-CoA + NADH + H(+) [RHEA:22432]
